Pathway: O-Antigen nucleotide sugar biosynthesis - Thiomonas intermedia
KEGG pathway tin00541
Organism: Thiomonas intermedia (Prokaryotes > Bacteria > Betaproteobacteria > Thiomonas)
Genes are placed on KEGG's reference pathway by orthology. The organism may not use every step.
Class: Metabolism > Glycan biosynthesis and metabolism

The O-antigen is a repetitive glycan polymer with a repeat unit of two to six sugar residues, and comprises the outermost and immunogenic domain of the lipopolysaccharide (map00540). Most of the sugar residues are derived from nucleotide sugars and the genes for their biosynthesis seem to be well conserved among Gram-negative bacterial species. They include UDP-sugars synthesized from Glc-1P via UDP-Glc or from GlcNAc-1P via UDP-GlcNAc, GDP-sugars synthesized from Fru-6P via GDP-Man, and dTDP-sugars and CDP-sugars synthesized from Glc-1P via dTDP-Glc and CDP-Glc, respectively. CMP-sugars are also synthesized from UDP-GlcNAc. The O-antigen nucleotide sugar biosynthesis genes often form gene clusters with glycosyltransferase genes and other processing genes such as for translocation and polymerization.

[ADP-LDmanHep biosynthesis, sedoheptulose-7P => ADP-LDmanHep (module M00064, complete in this genome)]
1. Sedoheptulose 7-phosphate <=> D-glycero-beta-D-manno-Heptose 7-phosphate (R05645, EC 5.3.1.28). Catalysed by D-sedoheptulose 7-phosphate isomerase: Tint_0471, Tint_3093.
2. D-glycero-beta-D-manno-Heptose 7-phosphate => D-glycero-beta-D-manno-Heptose 1,7-bisphosphate. ATP + D-glycero-beta-D-manno-Heptose 7-phosphate <=> ADP + D-glycero-beta-D-manno-Heptose 1,7-bisphosphate (R05646, EC 2.7.1.167). Catalysed by D-glycero-beta-D-manno-heptose-7-phosphate kinase: Tint_1035.
3. D-glycero-beta-D-manno-Heptose 1,7-bisphosphate => D-glycero-beta-D-manno-Heptose 1-phosphate. D-glycero-beta-D-manno-Heptose 1,7-bisphosphate + H2O <=> D-glycero-beta-D-manno-Heptose 1-phosphate + Orthophosphate (R05647, EC 3.1.3.82). Catalysed by D-glycero-D-manno-heptose 1,7-bisphosphate phosphatase: Tint_0023.
4. D-glycero-beta-D-manno-Heptose 1-phosphate => ADP-D-glycero-beta-D-manno-heptose. ATP + D-glycero-beta-D-manno-Heptose 1-phosphate <=> Diphosphate + ADP-D-glycero-beta-D-manno-heptose (R05644, EC 2.7.7.70). Catalysed by D-glycero-beta-D-manno-heptose 1-phosphate adenylyltransferase: Tint_2498.
5. ADP-D-glycero-beta-D-manno-heptose <=> ADP-L-glycero-beta-D-manno-heptose (R05176, EC 5.1.3.20). Catalysed by ADP-L-glycero-D-manno-heptose 6-epimerase: Tint_1036.

[CMP-KDO biosynthesis, ribulose-5P => CMP-KDO (module M00063, complete in this genome)]
1. D-Ribulose 5-phosphate <=> D-Arabinose 5-phosphate. D-Arabinose 5-phosphate <=> D-Ribulose 5-phosphate (R01530, EC 5.3.1.13). Catalysed by arabinose-5-phosphate isomerase: Tint_0191.
2. D-Arabinose 5-phosphate => 3-Deoxy-D-manno-octulosonate 8-phosphate. 3-Deoxy-D-manno-octulosonate 8-phosphate + Orthophosphate <=> Phosphoenolpyruvate + D-Arabinose 5-phosphate + H2O (R03254, EC 2.5.1.55). Catalysed by 2-dehydro-3-deoxyphosphooctonate aldolase (KDO 8-P synthase): Tint_2282.
3. 3-Deoxy-D-manno-octulosonate 8-phosphate => 3-Deoxy-D-manno-octulosonate. 3-Deoxy-D-manno-octulosonate 8-phosphate + H2O <=> 3-Deoxy-D-manno-octulosonate + Orthophosphate (R03350, EC 3.1.3.45). Catalysed by 3-deoxy-D-manno-octulosonate 8-phosphate phosphatase (KDO 8-P phosphatase): Tint_0190.
4. 3-Deoxy-D-manno-octulosonate => CMP-3-deoxy-D-manno-octulosonate. CTP + 3-Deoxy-D-manno-octulosonate <=> Diphosphate + CMP-3-deoxy-D-manno-octulosonate (R03351, EC 2.7.7.38). Catalysed by 3-deoxy-manno-octulosonate cytidylyltransferase (CMP-KDO synthetase): Tint_1676.

[dTDP-L-Rha biosynthesis, Glc-1P => dTDP-L-Rha (module M00793, complete in this genome)]
1. D-Glucose 1-phosphate => dTDP-glucose. dTTP + D-Glucose 1-phosphate <=> Diphosphate + dTDP-glucose (R02328, EC 2.7.7.24). Catalysed by glucose-1-phosphate thymidylyltransferase: Tint_2566.
2. dTDP-glucose => dTDP-4-oxo-6-deoxy-D-glucose. dTDP-glucose <=> dTDP-4-oxo-6-deoxy-D-glucose + H2O (R06513, EC 4.2.1.46). Catalysed by dTDP-glucose 4,6-dehydratase: Tint_2568.
3. dTDP-4-oxo-6-deoxy-D-glucose <=> dTDP-4-dehydro-beta-L-rhamnose (R06514, EC 5.1.3.13). Catalysed by dTDP-4-dehydrorhamnose 3,5-epimerase: Tint_2565.
4. dTDP-4-dehydro-beta-L-rhamnose => dTDP-L-rhamnose. dTDP-L-rhamnose + NADP+ <=> dTDP-4-dehydro-beta-L-rhamnose + NADPH + H+ (R02777, EC 1.1.1.133). Catalysed by dTDP-4-dehydrorhamnose reductase: Tint_2567.

[UDP-GalNAcA biosynthesis, UDP-GlcNAc => UDP-GalNAcA (module M01036, complete in this genome)]
1. UDP-N-acetyl-alpha-D-glucosamine => UDP-N-acetyl-2-amino-2-deoxy-D-glucuronate. UDP-N-acetyl-alpha-D-glucosamine + 2 NAD+ + H2O <=> UDP-N-acetyl-2-amino-2-deoxy-D-glucuronate + 2 NADH + 2 H+ (R00421, EC 1.1.1.136). Catalysed by UDP-N-acetyl-D-glucosamine/UDP-N-acetyl-D-galactosamine dehydrogenase: Tint_1300.
2. UDP-N-acetyl-2-amino-2-deoxy-D-glucuronate <=> UDP-N-acetyl-D-galactosaminuronic acid (R08706, EC 5.1.3.45). Catalysed by UDP-N-acetylglucosamine/UDP-N-acetyl-alpha-D-glucosaminouronate 4-epimerase: Tint_1301.
3. From the substrate of step 1: UDP-N-acetyl-alpha-D-glucosamine <=> UDP-N-acetyl-D-galactosamine (R00418, EC 5.1.3.7). Catalysed by UDP-N-acetylglucosamine/UDP-N-acetyl-alpha-D-glucosaminouronate 4-epimerase: Tint_1301.
4. UDP-N-acetyl-D-galactosamine => UDP-N-acetyl-D-galactosaminuronic acid. UDP-N-acetyl-D-galactosamine + 2 NAD+ + H2O <=> UDP-N-acetyl-D-galactosaminuronic acid + 2 NADH + 2 H+ (R06894, EC 1.1.1.-). Catalysed by UDP-N-acetyl-D-glucosamine/UDP-N-acetyl-D-galactosamine dehydrogenase: Tint_1300.

[Und-P-alpha-L-Ara4N biosynthesis, UDP-Glc => UDP-L-Ara4FN => Und-P-alpha-L-Ara4N (module M00761, partly present)]
1. UDP-glucose => UDP-glucuronate. UDP-glucose + H2O + 2 NAD+ <=> UDP-glucuronate + 2 NADH + 2 H+ (R00286, EC 1.1.1.22). Catalysed by UDPglucose 6-dehydrogenase: Tint_1149.
2. UDP-glucuronate => UDP-L-Ara4O. Reaction R07658. No gene is listed for this step.
3. UDP-L-Ara4O => UDP-L-Ara4N. Reaction R07659. No gene is listed for this step.
4. UDP-L-Ara4N => UDP-L-Ara4FN. Reaction R07660. No gene is listed for this step.
5. UDP-L-Ara4FN => Undecaprenyl phosphate alpha-L-Ara4FN. UDP-L-Ara4FN + di-trans,poly-cis-Undecaprenyl phosphate <=> Undecaprenyl phosphate alpha-L-Ara4FN + UDP (R07661, EC 2.4.2.53). Catalysed by undecaprenyl-phosphate 4-deoxy-4-formamido-L-arabinose transferase: Tint_1738.
6. Undecaprenyl phosphate alpha-L-Ara4FN => Undecaprenyl phosphate alpha-L-Ara4N. Undecaprenyl phosphate alpha-L-Ara4FN + H2O <=> Undecaprenyl phosphate alpha-L-Ara4N + Formate (R07662, EC 3.5.1.-). Catalysed by undecaprenyl phosphate-alpha-L-ara4FN deformylase: Tint_1801.

[GDP-DDmanHep biosynthesis, sedoheptulose-7P => GDP-DDmanHep (module M01028, partly present)]
1. Sedoheptulose 7-phosphate <=> D-glycero-alpha-D-manno-Heptose 7-phosphate (R09769, EC 5.3.1.28). Catalysed by D-sedoheptulose 7-phosphate isomerase: Tint_0471, Tint_3093.
2. D-glycero-alpha-D-manno-Heptose 7-phosphate => D-glycero-alpha-D-manno-Heptose 1,7-bisphosphate. Reaction R09770. No gene is listed for this step.
3. D-glycero-alpha-D-manno-Heptose 1,7-bisphosphate => D-glycero-alpha-D-manno-Heptose 1-phosphate. D-glycero-alpha-D-manno-Heptose 1,7-bisphosphate + H2O <=> D-glycero-alpha-D-manno-Heptose 1-phosphate + Orthophosphate (R09771, EC 3.1.3.83). Catalysed by D-glycero-D-manno-heptose 1,7-bisphosphate phosphatase: Tint_0023.
4. D-glycero-alpha-D-manno-Heptose 1-phosphate => GDP-D-glycero-alpha-D-manno-heptose. Reaction R09772. No gene is listed for this step.

[CMP-Leg5Ac7Ac biosynthesis, UDP-BacNAc4NAc => CMP-Leg5Ac7Ac (module M01011, partly present)]
1. UDP-N,N'-diacetylbacillosamine => 2,4-Diacetamido-2,4,6-trideoxy-D-mannopyranose. UDP-N,N'-diacetylbacillosamine + H2O <=> UDP + 2,4-Diacetamido-2,4,6-trideoxy-D-mannopyranose (R10187, EC 3.2.1.184). Catalysed by GDP/UDP-N,N'-diacetylbacillosamine 2-epimerase (hydrolysing): Tint_0496.
2. 2,4-Diacetamido-2,4,6-trideoxy-D-mannopyranose => N,N'-Diacetyllegionaminate. Reaction R10304. No gene is listed for this step.
3. N,N'-Diacetyllegionaminate => CMP-N,N'-diacetyllegionaminate. CTP + N,N'-Diacetyllegionaminate <=> CMP-N,N'-diacetyllegionaminate + Diphosphate (R10182, EC 2.7.7.82). Catalysed by CMP-N,N'-diacetyllegionaminic acid synthase: Tint_2653.

[Further reactions]
  CDP-4-dehydro-6-deoxy-D-glucose => CDP-4-dehydro-3,6-dideoxy-D-glucose. CDP-4-dehydro-3,6-dideoxy-D-glucose + NAD+ + H2O <=> CDP-4-dehydro-6-deoxy-D-glucose + NADH + H+ (R03391, EC 1.17.1.1). Catalysed by CDP-4-dehydro-6-deoxyglucose reductase, E3: Tint_2408.
  CDP-4-dehydro-6-deoxy-D-glucose => CDP-4-dehydro-3,6-dideoxy-D-glucose. CDP-4-dehydro-3,6-dideoxy-D-glucose + NADP+ + H2O <=> CDP-4-dehydro-6-deoxy-D-glucose + NADPH + H+ (R03392, EC 1.17.1.1). Catalysed by CDP-4-dehydro-6-deoxyglucose reductase, E3: Tint_2408.
  D-Glucose 1-phosphate <=> UDP-glucose. UTP + D-Glucose 1-phosphate <=> Diphosphate + UDP-glucose (R00289, EC 2.7.7.9). Catalysed by UTP--glucose-1-phosphate uridylyltransferase: Tint_1803.
  N-Acetyl-alpha-D-glucosamine 1-phosphate => UDP-N-acetyl-alpha-D-glucosamine. UTP + N-Acetyl-alpha-D-glucosamine 1-phosphate <=> Diphosphate + UDP-N-acetyl-alpha-D-glucosamine (R00416, EC 2.7.7.23). Catalysed by bifunctional UDP-N-acetylglucosamine pyrophosphorylase / glucosamine-1-phosphate N-acetyltransferase: Tint_0556.

[Compounds on the reference map, across all species]
UDP-glucose; UDP-N-acetyl-alpha-D-glucosamine; UDP-alpha-D-galactose; D-Fructose 6-phosphate; GDP-mannose; D-Glucose 1-phosphate; CMP-N-acetylneuraminate; UDP-glucuronate; UDP-N-acetyl-D-galactosamine; N-Acetylneuraminate; D-Mannose 6-phosphate; GDP-L-fucose; CDP-glucose; UDP-D-galacturonate; D-Mannose 1-phosphate; N-Acetyl-D-mannosamine; dTDP-4-dehydro-beta-L-rhamnose; dTDP-glucose; UDP-N-acetyl-D-mannosamine; CDP-4-dehydro-6-deoxy-D-glucose; GDP-4-dehydro-6-deoxy-D-mannose; CDP-abequose; UDP-L-iduronate; GDP-6-deoxy-D-talose; GDP-6-deoxy-D-mannose; dTDP-6-deoxy-beta-L-talose; dTDP-L-rhamnose; CDP-3,6-dideoxy-D-glucose; CDP-3,6-dideoxy-D-mannose; UDP-alpha-D-galactofuranose; dTDP-4-amino-4,6-dideoxy-D-glucose; CDP-4-dehydro-3,6-dideoxy-D-glucose; dTDP-4-amino-4,6-dideoxy-D-galactose; N-Acetyl-alpha-D-glucosamine 1-phosphate; UDP-N-acetyl-2-amino-2-deoxy-D-glucuronate; UDP-2-acetamido-4-dehydro-2,6-dideoxyglucose; UDP-2-acetamido-4-amino-2,4,6-trideoxy-alpha-D-glucose; dTDP-4-acetamido-4,6-dideoxy-D-glucose; UDP-N-acetyl-D-mannosaminouronate; dTDP-D-fucose; dTDP-4-oxo-6-deoxy-D-glucose; dTDP-3-oxo-6-deoxy-D-glucose; dTDP-3-amino-3,6-dideoxy-D-glucose; UDP-N-acetyl-D-galactosaminuronic acid; CDP-4-dehydro-3,6-dideoxy-D-glucose epimer; CDP-ascarylose; UDP-2,3-diacetamido-2,3-dideoxy-alpha-D-glucuronate; UDP-2,3-diacetamido-2,3-dideoxy-alpha-D-mannuronate; UDP-2-acetamido-2,6-dideoxy-beta-L-arabino-hexos-4-ulose; dTDP-3-amino-3,6-dideoxy-alpha-D-galactopyranose; dTDP-3-dehydro-6-deoxy-alpha-D-galactopyranose; UDP-4-amino-4,6-dideoxy-N-acetyl-beta-L-altrosamine; UDP-2,4-bis(acetamido)-2,4,6-trideoxy-beta-L-altropyranose; 2,4-Bis(acetamido)-2,4,6-trideoxy-beta-L-altropyranose; Pseudaminic acid; CMP-pseudaminic acid; dTDP-3-acetamido-3,6-dideoxy-alpha-D-galactopyranose; UDP-2-acetamido-3-amino-2,3-dideoxy-alpha-D-glucuronate; UDP-2-acetamido-2-deoxy-alpha-D-ribo-hex-3-uluronate; dTDP-4-acetamido-4,6-dideoxy-alpha-D-galactose; GDP-4-dehydro-3,6-dideoxy-alpha-D-mannose; GDP-beta-L-colitose; GDP-4-amino-4,6-dideoxy-alpha-D-mannose; GDP-4-acetamido-4,6-dideoxy-alpha-D-mannose; dTDP-alpha-D-fucofuranose; UDP-2-acetamido-2,6-dideoxy-beta-L-talose; UDP-2-acetamido-2,6-dideoxy-beta-L-lyxo-4-hexulose; UDP-N-acetyl-beta-L-fucosamine; UDP-2-acetamido-2-deoxy-alpha-D-galacturonamide; UDP-2,3-dideoxy-2-acetamido-3-acetamidino-alpha-D-mannuronic acid; UDP-2-acetamido-4-(D-alanylamino)-2,4,6-trideoxy-alpha-D-glucopyranose; UDP-2-acetamido-4-(D-alanylamino)-2,4,6-trideoxy-alpha-D-mannopyranose; 2-Acetamido-4-(D-alanylamino)-2,4,6-trideoxy-D-mannopyranose; 5-N-Acetyl-7-N-(D-alanyl)-legionaminic acid; CMP-5-N-acetyl-7-N-(D-alanyl)-legionaminic acid; UDP-2,4-diacetamido-2,4,6-trideoxy-beta-L-idose; UDP-2,4-diacetamido-2,4,6-trideoxy-beta-L-gulose; 2,4-Diacetamido-2,4,6-trideoxy-beta-L-gulose; 5,7-Diacetamido-3,5,7,9-tetradeoxy-L-glycero-D-galacto-non-2-ulosonic acid; CMP-5,7-diacetamido-3,5,7,9-tetradeoxy-L-glycero-D-galacto-non-2-ulosonic acid; dTDP-3-acetamido-3,6-dideoxy-alpha-D-glucose; UDP-2-acetamido-2,6-dideoxy-beta-L-mannose; UDP-2-acetamido-2,6-dideoxy-beta-L-glucose; UDP-2-acetamido-2,6-dideoxy-alpha-D-galactose; UDP-2-acetamido-2,6-dideoxy-alpha-D-glucose; UDP-2,6-dideoxy-2-acetamidino-beta-L-galactose; UDP-4-amino-4,6-dideoxy-N-acetyl-beta-L-idosamine; GDP-N-formyl-alpha-D-perosamine; UDP-2-acetamido-4-amino-2,4,6-trideoxy-D-galactose; UDP-2-acetamido-2-deoxy-L-altruronic acid

[Modules complete in this genome]
  CMP-KDO biosynthesis, ribulose-5P => CMP-KDO (M00063)
  ADP-LDmanHep biosynthesis, sedoheptulose-7P => ADP-LDmanHep (M00064)
  dTDP-L-Rha biosynthesis, Glc-1P => dTDP-L-Rha (M00793)
  UDP-GalNAcA biosynthesis, UDP-GlcNAc => UDP-GalNAcA (M01036)

[Related pathways]
  Amino sugar and nucleotide sugar metabolism
